Organism: Chara braunii
Source: MapMan bin assignment (PLAZA 5.0)

Catalytic component PS (1):
CBR_g37713

Component NCT (2):
CBR_g26304, CBR_g26303

Component PEN2 (1):
CBR_g29852

Component APH1 (1):
CBR_g29804

MapMan bin: Protein modification > targeting peptide maturation > endomembrane system > gamma secretase complex
Identifier: 18.11.1.5
Parent bin: Protein modification > targeting peptide maturation > endomembrane system
Child terms with annotated genes: Protein modification > targeting peptide maturation > endomembrane system > gamma secretase complex > catalytic component PS (1); Protein modification > targeting peptide maturation > endomembrane system > gamma secretase complex > component NCT (2); Protein modification > targeting peptide maturation > endomembrane system > gamma secretase complex > component PEN2 (1); Protein modification > targeting peptide maturation > endomembrane system > gamma secretase complex > component APH1 (1)
